Redox homeostasis
Carica papaya, MapMan bin assignment (PLAZA 5.0)

Identifier: 10
Child terms with annotated genes: Redox homeostasis > controlled reactive oxygen generation (9); Redox homeostasis > enzymatic reactive oxygen scavenging (17); Redox homeostasis > glutathione-based redox regulation (42); Redox homeostasis > thiol-based redox regulation (34); Redox homeostasis > ascorbate-based redox regulation (31); Redox homeostasis > tocopherol biosynthesis (8)

Redox homeostasis > controlled reactive oxygen generation (9):
Cpa.g.sc139.10 Cpa.g.sc38.53 Cpa.g.sc13.202 Cpa.g.sc2196.1 Cpa.g.sc201.3 Cpa.g.sc48.86 Cpa.g.sc2279.1 Cpa.g.sc82.74 Cpa.g.sc201.1

Redox homeostasis > enzymatic reactive oxygen scavenging (17):
- Cpa.g.sc13.210
- Cpa.g.sc2.301
- Cpa.g.sc71.15
- Cpa.g.sc19.67
- Cpa.g.sc74.21
- Cpa.g.c32791
- Cpa.g.sc75.61
- Cpa.g.sc837.1
- Cpa.g.sc29.47
- Cpa.g.sc26.187
- Cpa.g.sc1.4
- Cpa.g.sc74.22
- Cpa.g.sc148.23
- Cpa.g.sc51.134
- Cpa.g.sc60.81
- Cpa.g.sc6.340
- Cpa.g.sc117.11

Redox homeostasis > glutathione-based redox regulation (42):
- Cpa.g.sc77.108
- Cpa.g.sc44.56
- Cpa.g.sc17.237
- Cpa.g.sc1.380
- Cpa.g.sc59.59
- Cpa.g.sc56.64
- Cpa.g.sc59.60
- Cpa.g.sc9.200
- Cpa.g.sc9.201
- Cpa.g.sc1.295
- Cpa.g.sc41.77
- Cpa.g.sc59.58
- Cpa.g.sc26.314
- Cpa.g.sc178.28
- Cpa.g.sc77.103
- Cpa.g.c34024
- Cpa.g.sc74.18
- Cpa.g.sc17.238
- Cpa.g.sc25.210
- Cpa.g.sc114.38
- Cpa.g.sc56.63
- Cpa.g.sc77.109
- Cpa.g.c45860
- Cpa.g.sc87.74
- Cpa.g.c34243
- Cpa.g.c36888
- Cpa.g.sc1612.1
- Cpa.g.c35667
- Cpa.g.sc26.249
- Cpa.g.sc114.37
- Cpa.g.sc48.5
- Cpa.g.sc17.27
- Cpa.g.sc73.70
- Cpa.g.sc18.114
- Cpa.g.sc50.116
- Cpa.g.sc74.44
- Cpa.g.sc6425.1
- Cpa.g.sc73.67
- Cpa.g.sc114.36
- Cpa.g.sc1.379
- Cpa.g.sc36.49
- Cpa.g.sc2.291

Redox homeostasis > thiol-based redox regulation (34):
Cpa.g.c39921, Cpa.g.sc1027.2, Cpa.g.sc104.57, Cpa.g.sc111.19, Cpa.g.sc13.238, Cpa.g.sc14.43, Cpa.g.sc146.45, Cpa.g.sc147.19, Cpa.g.sc148.8, Cpa.g.sc1687.1, Cpa.g.sc19.36, Cpa.g.sc1965.1, Cpa.g.sc2293.2, Cpa.g.sc248.7, Cpa.g.sc26.263, Cpa.g.sc26.273, Cpa.g.sc39.18, Cpa.g.sc4.29, Cpa.g.sc5.286, Cpa.g.sc594.4, Cpa.g.sc6.190, Cpa.g.sc6.191, Cpa.g.sc6.232, Cpa.g.sc6.349, Cpa.g.sc69.54,
Cpa.g.sc69.55, Cpa.g.sc69.56, Cpa.g.sc72.66, Cpa.g.sc77.105, Cpa.g.sc81.10, Cpa.g.sc82.76, Cpa.g.sc85.59, Cpa.g.sc967.2, Cpa.g.sc97.79

Redox homeostasis > ascorbate-based redox regulation (31):
- Cpa.g.sc28.22
- Cpa.g.sc2.139
- Cpa.g.c40434
- Cpa.g.sc186.12
- Cpa.g.sc454.1
- Cpa.g.sc37.148
- Cpa.g.c30593
- Cpa.g.sc36.176
- Cpa.g.sc282.4
- Cpa.g.sc5.56
- Cpa.g.sc117.87
- Cpa.g.sc20.62
- Cpa.g.sc139.46
- Cpa.g.sc59.122
- Cpa.g.sc141.12
- Cpa.g.sc52.87
- Cpa.g.sc6.282
- Cpa.g.sc2.138
- Cpa.g.sc1.329
- Cpa.g.sc170.35
- Cpa.g.sc2231.1
- Cpa.g.sc11.15
- Cpa.g.sc33.165
- Cpa.g.sc1.232
- Cpa.g.sc116.44
- Cpa.g.sc818.1
- Cpa.g.sc75.101
- Cpa.g.sc5.195
- Cpa.g.c46781
- Cpa.g.sc107.50
- Cpa.g.sc112.47

Redox homeostasis > tocopherol biosynthesis (8):
Cpa.g.sc131.89, Cpa.g.sc2.416, Cpa.g.sc43.146, Cpa.g.sc437.3, Cpa.g.sc50.111, Cpa.g.sc532.5, Cpa.g.sc7.259, Cpa.g.sc77.58
